Organism: Psychrobacter arcticus 273-4, genome GCF_000012305.1 (Gammaproteobacteria); 33 of 33 orthologous groups of one pathway present.

- RplA, Ribosomal protein L1 (COG0081): PSYC_RS09780 (WP_011281148.1, 233 aa)
- RplB, Ribosomal protein L2 (COG0090): PSYC_RS02575 (WP_011279790.1, 275 aa)
- RplC, Ribosomal protein L3 (COG0087): PSYC_RS02560 (WP_011279787.1, 212 aa)
- RplD, Ribosomal protein L4 (COG0088): PSYC_RS02565 (WP_011279788.1, 200 aa)
- RplE, Ribosomal protein L5 (COG0094): PSYC_RS02620 (WP_011279797.1, 178 aa)
- RplF, Ribosomal protein L6P/L9E (COG0097): PSYC_RS02635 (WP_011279800.1, 177 aa)
- RplI, Ribosomal protein L9 (COG0359): PSYC_RS06940 (WP_011280610.1, 166 aa)
- RplJ, Ribosomal protein L10 (COG0244): PSYC_RS09775 (WP_011281147.1, 175 aa)
- RplK, Ribosomal protein L11 (COG0080): PSYC_RS09785 (WP_011281149.1, 143 aa)
- RplL, Ribosomal protein L7/L12 (COG0222): PSYC_RS09770 (WP_011281146.1, 123 aa)
- RplM, Ribosomal protein L13 (COG0102): PSYC_RS08110 (WP_011280830.1, 142 aa)
- RplN, Ribosomal protein L14 (COG0093): PSYC_RS02610 (WP_010196702.1, 122 aa)
- RplO, Ribosomal protein L15 (COG0200): PSYC_RS02655 (WP_011279803.1, 146 aa)
- RplP, Ribosomal protein L16/L10AE (COG0197): PSYC_RS02595 (WP_011279793.1, 137 aa)
- RplQ, Ribosomal protein L17 (COG0203): PSYC_RS02690 (WP_011279809.1, 119 aa)
- RplR, Ribosomal protein L18 (COG0256): PSYC_RS02640 (WP_011279801.1, 116 aa)
- RplS, Ribosomal protein L19 (COG0335): PSYC_RS10440 (WP_011281271.1, 130 aa)
- RplT, Ribosomal protein L20 (COG0292): PSYC_RS10345 (WP_011281252.1, 118 aa)
- RplU, Ribosomal protein L21 (COG0261): PSYC_RS08150 (WP_011280837.1, 103 aa)
- RplV, Ribosomal protein L22 (COG0091): PSYC_RS02585 (WP_010196689.1, 109 aa)
- RplW, Ribosomal protein L23 (COG0089): PSYC_RS02570 (WP_011279789.1, 116 aa)
- RplX, Ribosomal protein L24 (COG0198): PSYC_RS02615 (WP_011279796.1, 105 aa)
- RplY, Ribosomal protein L25 (general stress protein Ctc) (COG1825): PSYC_RS00875 (WP_011279483.1, 224 aa)
- RpmA, Ribosomal protein L27 (COG0211): PSYC_RS08145 (WP_010199200.1, 85 aa)
- RpmB, Ribosomal protein L28 (COG0227): PSYC_RS08860 (WP_011280972.1, 78 aa)
- RpmC, Ribosomal protein L29 (COG0255): PSYC_RS02600 (WP_011279794.1, 65 aa)
- RpmD, Ribosomal protein L30/L7E (COG1841): PSYC_RS02650 (WP_011279802.1, 59 aa)
- RpmE, Ribosomal protein L31 (COG0254): PSYC_RS09915 (WP_011281173.1, 93 aa)
- RpmF, Ribosomal protein L32 (COG0333): PSYC_RS02710 (WP_011279813.1, 60 aa)
- RpmG, Ribosomal protein L33 (COG0267): PSYC_RS08865 (WP_010201403.1, 51 aa)
- RpmH, Ribosomal protein L34 (COG0230): PSYC_RS11170 (WP_007394757.1, 44 aa)
- RpmI, Ribosomal protein L35 (COG0291): PSYC_RS10350 (WP_011281253.1, 65 aa)
- RpmJ, Ribosomal protein L36 (COG0257): PSYC_RS02665 (WP_011279805.1, 38 aa)

Pathway or system: Ribosome 50S subunit.
